Leukotriene B4 biosynthesis in Crassostrea virginica

Class: Lipid metabolism. Proteins placed by automatic annotation (unreviewed entries).

Member: leukotriene-A4 hydrolase (EC 3.3.2.6). Genes: LOC111106667 (A0A8B8B155), LOC111108662 (A0A8B8BAE3)
  leukotriene A4 + H2O = leukotriene B4 [RHEA:22324]
